(R)-mevalonate degradation in Lactobacillus psittaci DSM 15354

Class: Metabolic intermediate metabolism. Proteins placed by automatic annotation (unreviewed entries).

Sub-pathway: (S)-3-hydroxy-3-methylglutaryl-CoA from (R)-mevalonate
Step 1 of 1: hydroxymethylglutaryl-CoA reductase (EC 1.1.1.88). Genes: FC23_GL000090 (A0A0R1SCU0)
  (R)-mevalonate + 2 NAD(+) + CoA = (3S)-3-hydroxy-3-methylglutaryl-CoA + 2 NADH + 2 H(+) [RHEA:14833]
